EMBL GEMs Brenneria goodwinii OBR1: Cysteine Metabolism
Organism: Brenneria goodwinii OBR1
13 reactions and 29 genes.
The model file names no subsystems; reactions are grouped by the subsystem or pathway that their identifiers have in BiGG, VMH, KEGG or MetaCyc, so a group may be only a fragment of its pathway.

1. Alanyl aminopeptidase (cys-gly) (AMPTASECG), EC 3.4.13.18
   Cys-Gly + H2O → L-Cysteine + Glycine  (cytosol)
   Genes: pepA or pepD or WP_048637876.1 or WP_048637883.1 or WP_048639173.1

2. Cysteine Desulfhydrase (CYSDS), EC 4.4.1.8
   L-Cysteine + H2O → Hydrogen sulfide + Ammonium + Pyruvate  (cytosol)
   Genes: metC or WP_048637595.1 or WP_048639444.1

3. Cysteine synthase (CYSS), EC 2.5.1.65
   O-Acetyl-L-serine + Hydrogen sulfide → Acetate + L-Cysteine + H+  (cytosol)
   Genes: cysK or WP_048638612.1 or cysM

4. Cysteine desulfurase (CYSDSF)
   L-Cysteine → L-Alanine + Sulfur  (cytosol)
   Genes: WP_048637876.1

5. D-cysteine desulfhydrase (CYSDDS), EC 4.4.1.15
   D-Cysteine + H2O → Hydrogen sulfide + Ammonium + Pyruvate  (cytosol)
   Genes: fliZ or WP_048639444.1

6. Sulfate adenyltransferase (SADT2), EC 2.7.7.4
   ATP + GTP + H2O + Sulfate → Adenosine 5'-phosphosulfate + GDP + Phosphate + Diphosphate  (cytosol)
   Genes: tuf or (cysD and WP_048637679.1)

7. Adenylyl-sulfate kinase (ADSK), EC 2.7.1.25
   Adenosine 5'-phosphosulfate + ATP → ADP + H+ + 3'-Phosphoadenylyl sulfate  (cytosol)
   Genes: WP_048635591.1 or WP_048639822.1

8. Phosphoadenylyl-sulfate reductase (thioredoxin) (PAPSR), EC 1.8.4.8
   3'-Phosphoadenylyl sulfate + Reduced thioredoxin → 2 H+ + Adenosine 3',5'-bisphosphate + Sulfite + Oxidized thioredoxin  (cytosol)
   Genes: trxA or WP_048637676.1 or trxC or (trxA and WP_048637676.1) or (WP_048637676.1 and trxC)

9. 3',5'-bisphosphate nucleotidase (BPNT), EC 3.1.3.7
   H2O + Adenosine 3',5'-bisphosphate → AMP + Phosphate  (cytosol)
   Genes: cysQ

10. Sulfite reductase  NADPH2 (SULR), EC 1.8.1.2
   5 H+ + 3 Nicotinamide adenine dinucleotide phosphate - reduced + Sulfite → 3 H2O + Hydrogen sulfide + 3 Nicotinamide adenine dinucleotide phosphate  (cytosol)
   Genes: WP_048636779.1 or (WP_048637675.1 and cysI)

11. Phosphoadenylyl-sulfate reductase (glutaredoxin) (PAPSR2), EC 1.8.4.8
   Glutaredoxin (reduced) + 3'-Phosphoadenylyl sulfate → Glutaredoxin (oxidized) + 2 H+ + Adenosine 3',5'-bisphosphate + Sulfite  (cytosol)
   Genes: WP_048637676.1 or grxD or ACN28R_RS09615 or (WP_048637676.1 and grxD) or (WP_048637676.1 and WP_048639163.1) or (WP_048637676.1 and ACN28R_RS09615)

12. Serine O-acetyltransferase (SERAT), EC 2.3.1.30
   Acetyl-CoA + L-Serine ⇌ O-Acetyl-L-serine + Coenzyme A  (cytosol)
   Genes: WP_048637031.1

13. O-acetyl-L-serine sulfhydrylase (SLCYSS), EC 2.5.1.47
   O-Acetyl-L-serine + Thiosulfate → Acetate + S-Sulfo-L-cysteine  (cytosol)
   Genes: WP_048639311.1 or cysM